Carbon fixation pathways in prokaryotes - Candidatus Nitrospira neomarina
KEGG pathway nneo00720
Organism: Candidatus Nitrospira neomarina (Prokaryotes > Bacteria > Nitrospirota > Nitrospira)
The steps and any description are KEGG's general ones. This genome's genes are matched to them by orthology.
Only part of this genome's gene assignments is listed here.
Class: Metabolism > Energy metabolism

Carbon fixation is an important pathway for autotrophs living in various environments. Plants and cyanobacteria fix CO2 as organic compounds using solar energy mainly by the reductive pentose phosphate cycle (also called Calvin cycle, Calvin-Benson cycle, or Calvin-Benson-Bassham cycle). There are, at least, five additional carbon fixation pathways known to exist in autotrophic bacteria and archaea, which differ in reducing compounds, energy source, and oxygen sensitivity of enzymes. (i) The reductive citric acid cycle (Arnon-Buchanan cycle) is found in microaerophiles and anaerobes, such as green sulfur bacteria. In one complete turn of this cycle, four molecules of CO2 are fixed by the enzymes that are sensitive to oxygen, resulting in the production of one molecule of oxaloacetate, which is itself an intermediate of the cycle. (ii) The reductive acetyl-CoA pathway (Wood-Ljungdahl pathway) is found in strictly anaerobic bacteria and archaea (Proteobacteria, Planctomycetes, Spirochaetes, and Euryarchaeota), some of which are methane-forming. A bifunctional enzyme, carbon monoxide dehydrogenase/acetyl-CoA synthase, catalyzes the reactions from CO2 to CO and from CO2 to a methyl group, and then to generate acetyl-CoA. (iii) The 3-hydroxypropionate bicycle is found in some green non-sulphur bacteria of the family Chloroflexaceae. In one complete turn of this bicycle, three molecules of bicarbonate are converted into one molecule of pyruvate. In addition, this bicycle provides the secondary benefit of useful intermediates for biosynthesis: acetyl-CoA, glyoxylate, and succinyl-CoA. (iv) The hydroxypropionate-hydroxybutyrate cycle is found in aerobic Crenarchaeota, Acidianus, Metallosphaera, and Sulfolobales. Some of the intermediates and the carboxylation reactions are the same as in the 3-hydroxypropionate bicycle. One complete turn of this cycle generates two molecules of acetyl-CoA, one of which is reutilized in the the cycle and the other is removed for cell material biosynthesis. (v) The dicarboxylate-hydroxybutyrate cycle was named after its intermediates: succinate (a kind of dicarboxylate) and hydroxybutyrate. This cycle has been found only in Ignicoccus hospitals, a strictly anaerobic hyperthermophilic archaea. Recent genome study suggests that this cycle may exist in Desulfurococcales (to which Ignicoccus belongs) and Thermoproteales (a taxon close to the origin of archaea). The first half of the cycle, from acetyl-CoA to succinate-CoA, corresponds to the reductive citric acid cycle and the latter half of the cycle, from succinate-CoA to two molecules of acetyl-CoA, corresponds to the hydroxypropionate-hydroxybutyrate cycle.

Reductive citrate cycle (Arnon-Buchanan cycle) (module M00173, partly present):
Step 1: Acetyl-CoA => Pyruvate. 2 Reduced ferredoxin + Acetyl-CoA + CO2 + 2 H+ <=> 2 Oxidized ferredoxin + Pyruvate + CoA (R01196, EC 1.2.7.1). Catalysed by pyruvate ferredoxin oxidoreductase alpha subunit: PQG83_13515, PQG83_13785, porA (PQG83_20720); pyruvate ferredoxin oxidoreductase beta subunit: PQG83_13510, PQG83_13805, PQG83_20725; pyruvate ferredoxin oxidoreductase delta subunit: PQG83_13500; pyruvate ferredoxin oxidoreductase gamma subunit: PQG83_13505, PQG83_13800, PQG83_20715.
Step 2: Pyruvate => Phosphoenolpyruvate. ATP + Pyruvate + H2O <=> AMP + Phosphoenolpyruvate + Orthophosphate (R00199, EC 2.7.9.2). Catalysed by pyruvate, water dikinase: ppsA (PQG83_00230). Alternatively: ATP + Pyruvate + Orthophosphate <=> AMP + Phosphoenolpyruvate + Diphosphate (R00206, EC 2.7.9.1). Catalysed by pyruvate, orthophosphate dikinase: ppdK (PQG83_09280).
Step 3: Phosphoenolpyruvate => Oxaloacetate. Reaction R00345.
* Alternative to steps 2-3: Pyruvate => Oxaloacetate. ATP + Pyruvate + HCO3- <=> ADP + Orthophosphate + Oxaloacetate (R00344, EC 6.4.1.1). Catalysed by pyruvate carboxylase subunit A: PQG83_04980; pyruvate carboxylase subunit B: oadA (PQG83_04975).
Step 4: Oxaloacetate => (S)-Malate. (S)-Malate + NAD+ <=> Oxaloacetate + NADH + H+ (R00342, EC 1.1.1.37). Catalysed by malate dehydrogenase: mdh (PQG83_12575).
Step 5: (S)-Malate <=> Fumarate. (S)-Malate <=> Fumarate + H2O (R01082, EC 4.2.1.2). Catalysed by fumarate hydratase, class I: PQG83_08415; fumarate hydratase, class II: fumC (PQG83_12810).
Step 6: Fumarate <=> Succinate. Quinone + Succinate <=> Hydroquinone + Fumarate (R02164, EC 1.3.5.1). Catalysed by succinate dehydrogenase flavoprotein subunit: PQG83_08975; succinate dehydrogenase iron-sulfur subunit: sdhB (PQG83_08980); succinate dehydrogenase cytochrome b subunit: PQG83_08985.
Step 7: Succinate => Succinyl-CoA. ATP + Succinate + CoA <=> ADP + Orthophosphate + Succinyl-CoA (R00405, EC 6.2.1.5). Catalysed by succinyl-CoA synthetase alpha subunit: sucD (PQG83_13690); succinyl-CoA synthetase beta subunit: sucC (PQG83_13695).
Step 8: Succinyl-CoA => 2-Oxoglutarate. Reaction R01197.
Step 9: 2-Oxoglutarate => Isocitrate. Isocitrate + NADP+ <=> 2-Oxoglutarate + CO2 + NADPH + H+ (R00267, EC 1.1.1.42). Catalysed by isocitrate dehydrogenase: PQG83_13730.
Step 10: Isocitrate => cis-Aconitate. Isocitrate <=> cis-Aconitate + H2O (R01900, EC 4.2.1.3). Catalysed by aconitate hydratase A / 2-methylisocitrate dehydratase: PQG83_13710.
Step 11: cis-Aconitate => Citrate. Citrate <=> cis-Aconitate + H2O (R01325, EC 4.2.1.3). Catalysed by aconitate hydratase A / 2-methylisocitrate dehydratase: PQG83_13710.
Step 12: Citrate => (3S)-Citryl-CoA. Reaction R01322.
Step 13: (3S)-Citryl-CoA => Oxaloacetate + Acetyl-CoA. Reaction R00354.
* Alternative to steps 12-13: Citrate => Acetyl-CoA. ATP + Citrate + CoA <=> ADP + Orthophosphate + Acetyl-CoA + Oxaloacetate (R00352, EC 2.3.3.8). Catalysed by ATP-citrate lyase alpha-subunit: PQG83_13715; ATP-citrate lyase beta-subunit: PQG83_13720.

Reductive acetyl-CoA pathway (Wood-Ljungdahl pathway) (module M00377, partly present):
Step 1: CO2 => CO. Reaction R07157.
Step 2: From the substrate of step 1: CO2 => Formate. Formate + NADP+ <=> CO2 + NADPH + H+ (R00134, EC 1.17.1.10). Catalysed by formate dehydrogenase (NADP+) alpha subunit: PQG83_16650, nuoG (PQG83_19995).
Step 3: Formate + Tetrahydrofolate => 10-Formyltetrahydrofolate. Tetrahydrofolate + Formate + ATP <=> ADP + Orthophosphate + 10-Formyltetrahydrofolate (R00943, EC 6.3.4.3). Catalysed by formate--tetrahydrofolate ligase: PQG83_18530.
Step 4: 10-Formyltetrahydrofolate => 5,10-Methenyltetrahydrofolate. 5,10-Methenyltetrahydrofolate + H2O <=> 10-Formyltetrahydrofolate + H+ (R01655, EC 3.5.4.9). Catalysed by methylenetetrahydrofolate dehydrogenase (NADP+) / methenyltetrahydrofolate cyclohydrolase: folD (PQG83_17965).
Step 5: 5,10-Methenyltetrahydrofolate => 5,10-Methylenetetrahydrofolate. 5,10-Methylenetetrahydrofolate + NADP+ <=> 5,10-Methenyltetrahydrofolate + NADPH (R01220, EC 1.5.1.5). Catalysed by methylenetetrahydrofolate dehydrogenase (NADP+) / methenyltetrahydrofolate cyclohydrolase: folD.
Step 6: 5,10-Methylenetetrahydrofolate => 5-Methyltetrahydrofolate. 5-Methyltetrahydrofolate + NAD+ <=> 5,10-Methylenetetrahydrofolate + NADH + H+ (R07168, EC 1.5.1.54). Catalysed by methylenetetrahydrofolate reductase (NADH): metF (PQG83_04225).
Step 7: CO + 5-Methyltetrahydrofolate => Tetrahydrofolate + Acetyl-CoA. Reaction R02289 then R08433 or R10243.

Further reactions:
* Acetyl-CoA => Malonyl-CoA. ATP + Acetyl-CoA + HCO3- <=> ADP + Orthophosphate + Malonyl-CoA (R00742, EC 6.4.1.2). Catalysed by acetyl-CoA carboxylase, biotin carboxylase subunit: accC (PQG83_08240); acetyl-CoA carboxylase carboxyl transferase subunit alpha: PQG83_10560; acetyl-CoA carboxylase carboxyl transferase subunit beta: accD (PQG83_03085); acetyl-CoA carboxylase biotin carboxyl carrier protein: accB (PQG83_08245).
* (S)-Methylmalonyl-CoA => (R)-Methylmalonyl-CoA. (R)-Methylmalonyl-CoA <=> (S)-Methylmalonyl-CoA (R02765, EC 5.1.99.1). Catalysed by methylmalonyl-CoA/ethylmalonyl-CoA epimerase: PQG83_09910.
* (R)-Methylmalonyl-CoA <=> Succinyl-CoA (R00833, EC 5.4.99.2). Catalysed by methylmalonyl-CoA mutase, N-terminal domain: PQG83_04670.
* Acetoacetyl-CoA => Acetyl-CoA. 2 Acetyl-CoA <=> CoA + Acetoacetyl-CoA (R00238, EC 2.3.1.9). Catalysed by acetyl-CoA C-acetyltransferase: PQG83_04655, PQG83_04680.
* Acetyl phosphate <=> Acetate. ATP + Acetate <=> ADP + Acetyl phosphate (R00315, EC 2.7.2.1). Catalysed by acetate kinase: PQG83_12185.
* Acetate => Acetyl-CoA. ATP + Acetate + CoA <=> AMP + Diphosphate + Acetyl-CoA (R00235, EC 6.2.1.1). Catalysed by acetyl-CoA synthetase: acs (PQG83_05765).
